Metabolism of xenobiotics by cytochrome P450 in Staphylococcus roterodami
Subsystem of 2699836.3 (emmamglass/ProbioticsAndWomensHealth), a genome-scale metabolic model of Staphylococcus roterodami. It holds 20 reactions and 5 genes.
The model file names no subsystems; reactions are grouped by the subsystem or pathway that their identifiers have in BiGG, VMH, KEGG or MetaCyc, so a group may be only a fragment of its pathway.
The model names genes by KEGG entries, such as sauc:CA347_621. These are probably homologs, not this organism's own genes.

1. Trichloroethanol:NAD+ oxidoreductase (rxn32682_c), EC 1.1.1.1
   Chloral hydrate + NADH + H+ <-> Trichloroethanol + H2O + NAD  (cytosol)
   Genes: sauc:CA347_621 or reh:H16_B1699 or efa:EF0111

2. glutathione-S-transferase (rxn16246_c), EC 2.5.1.18
   2,3-Epoxyaflatoxin B1 + GSH <-> Aflatoxin B1exo-8,9-epoxide-GSH  (cytosol)
   Genes: abs:AZOBR_p1130155 or sar:SAR0971

3. 1,1-Dichloroethylene-Epoxide:Glutathione S-(Chloroepoxyethyl)Transferase [2-(S-Glutathionyl)Acetyl-Chloride-Forming] (rxn04895_c), EC 2.5.1.18
   2,2-Dichlorooxirane + GSH <-> 2-(S-Glutathionyl)acetyl chloride + Cl- + H+  (cytosol)
   Genes: abs:AZOBR_p1130155 or sar:SAR0971

4. Trichloroethene:Glutathione S-(1,2-Dichlorovinyl)Transferase (rxn04903_c), EC 2.5.1.18
   TCE + GSH <-> DCVG + H+ + Cl-  (cytosol)
   Genes: abs:AZOBR_p1130155 or sar:SAR0971

5. 2-(S-Glutathionyl)Acetyl-Chloride:Glutathione 2-(S-Glutathionyl)Acetyltransferase (rxn07181_c), EC 2.5.1.18
   GSH + 2-(S-Glutathionyl)acetyl chloride <-> 2-(S-Glutathionyl)acetyl glutathione + H+ + Cl-  (cytosol)
   Genes: abs:AZOBR_p1130155 or sar:SAR0971

6. Chloroacetyl-Chloride:Glutathione S-Chloroacetyltransferase (rxn04896_c), EC 2.5.1.18
   Chloroacetyl chloride + GSH <-> S-(2-Chloroacetyl)glutathione + H+ + Cl-  (cytosol)
   Genes: abs:AZOBR_p1130155 or sar:SAR0971

7. 1-Nitro-5-Hydroxy-6-Glutathionyl-5,6-Dihydronaphthalene Glutathione-Lyase (Epoxide-Forming) (rxn04832_c), EC 2.5.1.18
   1-Nitronaphthalene-5,6-oxide + GSH <-> 1-Nitro-5-hydroxy-6-glutathionyl-5,6-dihydronaphthalene  (cytosol)
   Genes: abs:AZOBR_p1130155 or sar:SAR0971

8. 1-Nitro-7-Hydroxy-8-Glutathionyl-7,8-Dihydronaphthalene Glutathione-Lyase (Epoxide-Forming) (rxn04830_c), EC 2.5.1.18
   1-Nitronaphthalene-7,8-oxide + GSH <-> 1-Nitro-7-hydroxy-8-glutathionyl-7,8-dihydronaphthalene  (cytosol)
   Genes: abs:AZOBR_p1130155 or sar:SAR0971

9. 2,3-Dihydro-2-S-Glutathionyl-3-Hydroxy Bromobenzene Glutathione-Lyase (Epoxide-Forming) (rxn04873_c), EC 2.5.1.18
   Bromobenzene-2,3-oxide + GSH <-> 2,3-Dihydro-2-S-glutathionyl-3-hydroxy bromobenzene  (cytosol)
   Genes: abs:AZOBR_p1130155 or sar:SAR0971

10. 7,8-dihydro-7-hydroxy-8-S-glutathionyl-benzo[a]pyrene hydrolase (rxn15652_c), EC 2.5.1.18
   Benzo[a]pyrene-cis-7,8-dihydrodiol + GSH <-> 7,8-Dihydro-7-hydroxy-8-S-glutathionyl-benzo[a]pyrene + H2O  (cytosol)
   Genes: abs:AZOBR_p1130155 or sar:SAR0971

11. (1S)-Hydroxy-(2S)-Glutathionyl-1,2-Dihydronaphthalene Glutathione-Lyase (Epoxide-Forming) (rxn04811_c), EC 2.5.1.18
   (1S,2R)-Naphthalene epoxide + GSH <-> (1S)-Hydroxy-(2S)-glutathionyl-1,2-dihydronaphthalene  (cytosol)
   Genes: abs:AZOBR_p1130155 or sar:SAR0971

12. S-(2,2-Dichloro-1-Hydroxy)Ethyl-Glutathione 2,2-Dichloroacetaldehyde-Lyase (Glutathione-Forming) (rxn04894_c), EC 2.5.1.18
   2,2-Dichloroacetaldehyde + GSH <-> S-(2,2-Dichloro-1-hydroxy)ethyl glutathione  (cytosol)
   Genes: abs:AZOBR_p1130155 or sar:SAR0971

13. 4,5-Dihydro-4-Hydroxy-5-S-Glutathionyl-Benzo[A]Pyrene Glutathione-Lyase (Epoxide-Forming) (rxn04886_c), EC 2.5.1.18
   Benzo[a]pyrene-4,5-oxide + GSH <-> 4,5-Dihydro-4-hydroxy-5-S-glutathionyl-benzo[a]pyrene  (cytosol)
   Genes: abs:AZOBR_p1130155 or sar:SAR0971

14. 2-Bromoacetaldehyde:Glutathione S-(Formylmethyl)Transferase (rxn31883_c), EC 2.5.1.18
   2-Bromoacetaldehyde + GSH <-> HBr + S-(Formylmethyl)glutathione + H+  (cytosol)
   Genes: abs:AZOBR_p1130155 or sar:SAR0971

15. 1,2-Dibromoethane:Glutathione Ethylenetransferase (rxn32152_c), EC 2.5.1.18
   1,2-Dibromoethane + GSH <-> Glutathione episulfonium ion + H+ + 2 HBr  (cytosol)
   Genes: abs:AZOBR_p1130155 or sar:SAR0971

16. (1R)-Glutathionyl-(2R)-Hydroxy-1,2-Dihydronaphthalene Glutathione-Lyase (Epoxide-Forming) (rxn04810_c), EC 2.5.1.18
   GSH + (1S,2R)-Naphthalene epoxide <-> (1R)-Glutathionyl-(2R)-hydroxy-1,2-dihydronaphthalene  (cytosol)
   Genes: abs:AZOBR_p1130155 or sar:SAR0971

17. 3,4-Dihydro-3-Hydroxy-4-S-Glutathionyl Bromobenzene Glutathione-Lyase (Epoxide-Forming) (rxn04872_c), EC 2.5.1.18
   Bromobenzene-3,4-oxide + GSH <-> 3,4-Dihydro-3-hydroxy-4-S-glutathionyl bromobenzene  (cytosol)
   Genes: abs:AZOBR_p1130155 or sar:SAR0971

18. 1-Nitro-5-Glutathionyl-6-Hydroxy-5,6-Dihydronaphthalene Glutathione-Lyase (Epoxide-Forming) (rxn04833_c), EC 2.5.1.18
   GSH + 1-Nitronaphthalene-5,6-oxide <-> 1-Nitro-5-glutathionyl-6-hydroxy-5,6-dihydronaphthalene  (cytosol)
   Genes: abs:AZOBR_p1130155 or sar:SAR0971

19. (1R)-Hydroxy-(2R)-Glutathionyl-1,2-Dihydronaphthalene Glutathione-Lyase (Epoxide-Forming) (rxn04809_c), EC 2.5.1.18
   (1R,2S)-Naphthalene epoxide + GSH <-> (1R)-Hydroxy-(2R)-glutathionyl-1,2-dihydronaphthalene  (cytosol)
   Genes: abs:AZOBR_p1130155 or sar:SAR0971

20. 1-Nitro-7-Glutathionyl-8-Hydroxy-7,8-Dihydronaphthalene Glutathione-Lyase (Epoxide-Forming) (rxn04831_c), EC 2.5.1.18
   GSH + 1-Nitronaphthalene-7,8-oxide <-> 1-Nitro-7-glutathionyl-8-hydroxy-7,8-dihydronaphthalene  (cytosol)
   Genes: abs:AZOBR_p1130155 or sar:SAR0971

Genes: sauc:CA347_621, reh:H16_B1699, efa:EF0111, abs:AZOBR_p1130155, sar:SAR0971